Exchange/demand reaction in Streptococcus downei F0415
Subsystem of AGORA2 Streptococcus downei F0415, a genome-scale metabolic model of Streptococcus downei F0415, version 2.01. It holds 120 reactions and 110 genes.

1. Demand for ATP, Cytosolic
   ATP + H2O => ADP + H+ + phosphate  (cytosol)

2. DNA replication
   => DNA replication  (cytosol)
   Genes: Streptococcus_downei_F0415__.RAST.CDS.1560 and Streptococcus_downei_F0415__.RAST.CDS.1685 and Streptococcus_downei_F0415__.RAST.CDS.1621 and Streptococcus_downei_F0415__.RAST.CDS.522 and Streptococcus_downei_F0415__.RAST.CDS.1956 and Streptococcus_downei_F0415__.RAST.CDS.1722 and unknown gene and Streptococcus_downei_F0415__.RAST.CDS.1816 and Streptococcus_downei_F0415__.RAST.CDS.1226 and Streptococcus_downei_F0415__.RAST.CDS.1971 and Streptococcus_downei_F0415__.RAST.CDS.1955 and Streptococcus_downei_F0415__.RAST.CDS.1678 and Streptococcus_downei_F0415__.RAST.CDS.1763 and Streptococcus_downei_F0415__.RAST.CDS.459 and Streptococcus_downei_F0415__.RAST.CDS.1760 and Streptococcus_downei_F0415__.RAST.CDS.709 and Streptococcus_downei_F0415__.RAST.CDS.255 and Streptococcus_downei_F0415__.RAST.CDS.1749 and Streptococcus_downei_F0415__.RAST.CDS.1198 and Streptococcus_downei_F0415__.RAST.CDS.384 and Streptococcus_downei_F0415__.RAST.CDS.188 and unknown gene and Streptococcus_downei_F0415__.RAST.CDS.710

3. Protein biosynthesis
   => Protein biosynthesis  (cytosol)
   Genes: Streptococcus_downei_F0415__.RAST.CDS.579 and Streptococcus_downei_F0415__.RAST.CDS.25 and Streptococcus_downei_F0415__.RAST.CDS.847 and Streptococcus_downei_F0415__.RAST.CDS.151 and Streptococcus_downei_F0415__.RAST.CDS.742 and Streptococcus_downei_F0415__.RAST.CDS.325 and Streptococcus_downei_F0415__.RAST.CDS.1929 and Streptococcus_downei_F0415__.RAST.CDS.24 and Streptococcus_downei_F0415__.RAST.CDS.43 and Streptococcus_downei_F0415__.RAST.CDS.1083 and Streptococcus_downei_F0415__.RAST.CDS.895 and Streptococcus_downei_F0415__.RAST.CDS.23 and Streptococcus_downei_F0415__.RAST.CDS.1686 and Streptococcus_downei_F0415__.RAST.CDS.697 and Streptococcus_downei_F0415__.RAST.CDS.1684 and Streptococcus_downei_F0415__.RAST.CDS.1265 and Streptococcus_downei_F0415__.RAST.CDS.20 and Streptococcus_downei_F0415__.RAST.CDS.2020 and Streptococcus_downei_F0415__.RAST.CDS.28 and Streptococcus_downei_F0415__.RAST.CDS.10 and Streptococcus_downei_F0415__.RAST.CDS.15 and Streptococcus_downei_F0415__.RAST.CDS.42 and Streptococcus_downei_F0415__.RAST.CDS.233 and Streptococcus_downei_F0415__.RAST.CDS.2073 and Streptococcus_downei_F0415__.RAST.CDS.716 and Streptococcus_downei_F0415__.RAST.CDS.518 and Streptococcus_downei_F0415__.RAST.CDS.1842 and Streptococcus_downei_F0415__.RAST.CDS.109 and Streptococcus_downei_F0415__.RAST.CDS.4 and Streptococcus_downei_F0415__.RAST.CDS.1856 and Streptococcus_downei_F0415__.RAST.CDS.739 and Streptococcus_downei_F0415__.RAST.CDS.1305 and Streptococcus_downei_F0415__.RAST.CDS.580 and Streptococcus_downei_F0415__.RAST.CDS.17 and Streptococcus_downei_F0415__.RAST.CDS.1489 and Streptococcus_downei_F0415__.RAST.CDS.676 and Streptococcus_downei_F0415__.RAST.CDS.2098 and Streptococcus_downei_F0415__.RAST.CDS.6 and Streptococcus_downei_F0415__.RAST.CDS.766 and Streptococcus_downei_F0415__.RAST.CDS.26 and Streptococcus_downei_F0415__.RAST.CDS.763 and Streptococcus_downei_F0415__.RAST.CDS.12 and Streptococcus_downei_F0415__.RAST.CDS.769 and Streptococcus_downei_F0415__.RAST.CDS.1306 and Streptococcus_downei_F0415__.RAST.CDS.5 and Streptococcus_downei_F0415__.RAST.CDS.27 and Streptococcus_downei_F0415__.RAST.CDS.1603 and Streptococcus_downei_F0415__.RAST.CDS.29 and Streptococcus_downei_F0415__.RAST.CDS.2051 and Streptococcus_downei_F0415__.RAST.CDS.22 and Streptococcus_downei_F0415__.RAST.CDS.13 and Streptococcus_downei_F0415__.RAST.CDS.764 and Streptococcus_downei_F0415__.RAST.CDS.11 and Streptococcus_downei_F0415__.RAST.CDS.894 and Streptococcus_downei_F0415__.RAST.CDS.152 and Streptococcus_downei_F0415__.RAST.CDS.1491 and Streptococcus_downei_F0415__.RAST.CDS.868 and Streptococcus_downei_F0415__.RAST.CDS.214 and Streptococcus_downei_F0415__.RAST.CDS.1677 and Streptococcus_downei_F0415__.RAST.CDS.21 and Streptococcus_downei_F0415__.RAST.CDS.1062 and unknown gene and Streptococcus_downei_F0415__.RAST.CDS.14 and Streptococcus_downei_F0415__.RAST.CDS.19 and Streptococcus_downei_F0415__.RAST.CDS.110 and Streptococcus_downei_F0415__.RAST.CDS.1091 and Streptococcus_downei_F0415__.RAST.CDS.994 and Streptococcus_downei_F0415__.RAST.CDS.30 and Streptococcus_downei_F0415__.RAST.CDS.2212 and Streptococcus_downei_F0415__.RAST.CDS.1827 and Streptococcus_downei_F0415__.RAST.CDS.1605 and Streptococcus_downei_F0415__.RAST.CDS.150 and Streptococcus_downei_F0415__.RAST.CDS.319 and Streptococcus_downei_F0415__.RAST.CDS.2 and Streptococcus_downei_F0415__.RAST.CDS.18 and Streptococcus_downei_F0415__.RAST.CDS.16 and (Streptococcus_downei_F0415__.RAST.CDS.762 or Streptococcus_downei_F0415__.RAST.CDS.2116 or Streptococcus_downei_F0415__.RAST.CDS.1130)

4. RNA transcription
   => RNA transcription  (cytosol)
   Genes: Streptococcus_downei_F0415__.RAST.CDS.2006 and Streptococcus_downei_F0415__.RAST.CDS.2007 and Streptococcus_downei_F0415__.RAST.CDS.1972 and Streptococcus_downei_F0415__.RAST.CDS.998 and unknown gene and Streptococcus_downei_F0415__.RAST.CDS.1273 and Streptococcus_downei_F0415__.RAST.CDS.523 and Streptococcus_downei_F0415__.RAST.CDS.997 and unknown gene and Streptococcus_downei_F0415__.RAST.CDS.1035 and Streptococcus_downei_F0415__.RAST.CDS.1455 and Streptococcus_downei_F0415__.RAST.CDS.856 and Streptococcus_downei_F0415__.RAST.CDS.3

Boundary reactions, cytosol, leaves the system: 2-(Hydroxymethyl)phenol; 4-Hydroxy-benzyl alcohol; 5-deoxyribose; Hydroquinone.

Boundary reactions, cytosol, both ways: 4,5-dihydroxy-2,3-pentanedione; Produced biomass; Peptidoglycan polymer (n-1 subunits).

Boundary reactions, extracellular space, both ways: meso-2,6-Diaminoheptanedioate; Acetate; Acetaldehyde; N-acetyl-D-glucosamine; (R)-Acetoin; L-alanine; L-alanyl-L-aspartate; L-alanyl-L-glutamine; L-alanyl-L-glutamate; L-alanylglycine; L-alanyl-L-histidine; L-alanyl-L-leucine; L-alanyl-L-threonine; L-arabinose; Arbutin; L-arginine; Arsenobetaine; Biotin; benzoate; Benzamide; calcium(2+); Cadmium; cellobiose; L-cysteinylglycine; Choline; Choline sulfate; Chloride; Carbon dioxide; Co2+; L-Carnitine; crotonobetaine; Cu2+; L-cysteine; Deoxyguanosine; Ethanol; Fe2+; Fe3+; Ferrichrome; Folate; Formate; D-Fructose; D-Galactose; galactitol; D-Glucosamine; gamma-butyrobetaine; D-glucose; L-glutamine; Glycyl-L-asparagine; Glycyl-L-aspartate; glycine betaine; Glycerol 3-phosphate; Gly-Cys; Glycyl-L-glutamine; Glycyl-L-glutamate; Glycylleucine; Glycyl-L-methionine; Glycylphenylalanine; Glycylproline; Glycyl-L-tyrosine; proton; Water; Hg2+; L-histidine; L-isoleucine; Chicory inulin; potassium; L-lactate; Lactose; L-leucine; Maltose; Maltohexaose; maltotriose; D-Mannose; D-Methionine; L-methionine; L-methionyl-L-alanine; L-methionine-R-sulfoxide; L-Methionine Sulfoxide; magnesium; Mn2+; D-Mannitol; Menaquinone 7; Ammonium; NMN; O2; Ornithine; Lead; L-phenylalanine; Protoheme; hydrogenphosphate; (R)-Pantothenate; L-proline; Putrescine; Ubiquinone-8; Riboflavin; Salicin; D-glucitol; L-serine; Siroheme; sulfate; Spermidine; Succinate; Sucrose; Thiamin; Trehalose; L-tyrosine; uracil; L-valine; Zinc.